Organism: Paenibacillus mucilaginosus 3016. Proteins placed by automatic annotation (unreviewed entries).

Member: UDP-N-acetylglucosamine diphosphorylase (EC 2.7.7.23); glucosamine-1-phosphate N-acetyltransferase (EC 2.3.1.157). Genes: glmU (PM3016_7143, H6NSH0)
  N-acetyl-alpha-D-glucosamine 1-phosphate + UTP + H(+) = UDP-N-acetyl-alpha-D-glucosamine + diphosphate [RHEA:13509]
  alpha-D-glucosamine 1-phosphate + acetyl-CoA = N-acetyl-alpha-D-glucosamine 1-phosphate + CoA + H(+) [RHEA:13725]

Pathway: LPS lipid A biosynthesis (bacterial outer membrane biogenesis) in Paenibacillus mucilaginosus 3016.
